MapMan bin: Phytohormone action > signalling peptides > NCRP (non-cysteine-rich-peptide) category > PIP/PIPL-peptide activity > PIP/PIPL peptide receptor (RLK7)
Species: Zostera marina
Database: MapMan bin assignment (PLAZA 5.0)
Identifier: 11.10.1.1.2
Parent bin: Phytohormone action > signalling peptides > NCRP (non-cysteine-rich-peptide) category > PIP/PIPL-peptide activity

Genes assigned to this bin (1):
- Zosma05g29130
